EMBL GEMs Vibrio anguillarum 775: Glyoxylate Metabolism
Organism: Vibrio anguillarum 775
3 reactions and 2 genes.
The model file names no subsystems; reactions are grouped by the subsystem or pathway that their identifiers have in BiGG, VMH, KEGG or MetaCyc, so a group may be only a fragment of its pathway.

1. Glycerate kinase (GLYCK), EC 2.7.1.31
   ATP + (R)-Glycerate -> 3-Phospho-D-glycerate + ADP + H+  (cytosol)
   Genes: WP_029189898.1

2. Glycolate dehydrogenase (NAD) (GLYCLTDx), EC 1.1.1.79
   Glyoxylate + H+ + Nicotinamide adenine dinucleotide - reduced -> Glycolate + Nicotinamide adenine dinucleotide  (cytosol)
   Genes: WP_013855796.1

3. Glycolate dehydrogenase (NADP) (GLYCLTDy), EC 1.1.1.79
   Glyoxylate + H+ + Nicotinamide adenine dinucleotide phosphate - reduced -> Glycolate + Nicotinamide adenine dinucleotide phosphate  (cytosol)
   Genes: WP_013855796.1